Siroheme biosynthesis in Advenella kashmirensis W13003

Class: Porphyrin-containing compound metabolism. Proteins placed by automatic annotation (unreviewed entries).

Sub-pathway: precorrin-2 from uroporphyrinogen III
Step 1 of 1: uroporphyrinogen-III C-methyltransferase (EC 2.1.1.107); sirohydrochlorin ferrochelatase (EC 4.99.1.4); precorrin-2 dehydrogenase (EC 1.3.1.76). Genes: cysG (W822_17060, V8QM06)
  uroporphyrinogen III + 2 S-adenosyl-L-methionine = precorrin-2 + 2 S-adenosyl-L-homocysteine + H(+) [RHEA:32459]
  siroheme + 2 H(+) = sirohydrochlorin + Fe(2+) [RHEA:24360]
  precorrin-2 + NAD(+) = sirohydrochlorin + NADH + 2 H(+) [RHEA:15613]

Not placed at a step:
Other members. Genes: W822_17030 (V8QNV1)
